L-histidine biosynthesis in Halalkalibacter hemicellulosilyticusJCM 9152

Class: Amino-acid biosynthesis. Proteins placed by automatic annotation (unreviewed entries).

Sub-pathway: L-histidine from 5-phospho-alpha-D-ribose 1-diphosphate
Step 1 of 9: ATP phosphoribosyltransferase (EC 2.4.2.17). Genes: hisG (JCM9152_3065, W4QI67)
  1-(5-phospho-beta-D-ribosyl)-ATP + diphosphate = 5-phospho-alpha-D-ribose 1-diphosphate + ATP [RHEA:18473]
Step 3 of 9: phosphoribosyl-AMP cyclohydrolase (EC 3.5.4.19); phosphoribosyl-ATP diphosphatase (EC 3.6.1.31). Genes: hisI (JCM9152_3071, W4QIX8)
  1-(5-phospho-beta-D-ribosyl)-5'-AMP + H2O = 1-(5-phospho-beta-D-ribosyl)-5-[(5-phospho-beta-D-ribosylamino)methylideneamino]imidazole-4-carboxamide [RHEA:20049]
  1-(5-phospho-beta-D-ribosyl)-ATP + H2O = 1-(5-phospho-beta-D-ribosyl)-5'-AMP + diphosphate + H(+) [RHEA:22828]
Step 4 of 9: 1-(5-phosphoribosyl)-5-[(5-phosphoribosylamino)methylideneamino]imidazole-4-carboxamide isomerase (EC 5.3.1.16). Genes: hisA (JCM9152_3069, W4QHM6)
  1-(5-phospho-beta-D-ribosyl)-5-[(5-phospho-beta-D-ribosylamino)methylideneamino]imidazole-4-carboxamide = 5-[(5-phospho-1-deoxy-D-ribulos-1-ylimino)methylamino]-1-(5-phospho-beta-D-ribosyl)imidazole-4-carboxamide [RHEA:15469]
Step 5 of 9: imidazole glycerol-phosphate synthase (EC 4.3.2.10). Genes: hisF (JCM9152_3070, W4QI72)
  5-[(5-phospho-1-deoxy-D-ribulos-1-ylimino)methylamino]-1-(5-phospho-beta-D-ribosyl)imidazole-4-carboxamide + L-glutamine = D-erythro-1-(imidazol-4-yl)glycerol 3-phosphate + 5-amino-1-(5-phospho-beta-D-ribosyl)imidazole-4-carboxamide + L-glutamate + H(+) [RHEA:24793]
Step 5 of 9: imidazole glycerol-phosphate synthase (EC 4.3.2.10); glutaminase (EC 3.5.1.2). Genes: hisH (JCM9152_3068, W4QHK7)
  5-[(5-phospho-1-deoxy-D-ribulos-1-ylimino)methylamino]-1-(5-phospho-beta-D-ribosyl)imidazole-4-carboxamide + L-glutamine = D-erythro-1-(imidazol-4-yl)glycerol 3-phosphate + 5-amino-1-(5-phospho-beta-D-ribosyl)imidazole-4-carboxamide + L-glutamate + H(+) [RHEA:24793]
  L-glutamine + H2O = L-glutamate + NH4(+) [RHEA:15889]
Step 6 of 9: imidazoleglycerol-phosphate dehydratase (EC 4.2.1.19). Genes: hisB (JCM9152_3067, W4QJS2)
  D-erythro-1-(imidazol-4-yl)glycerol 3-phosphate = 3-(imidazol-4-yl)-2-oxopropyl phosphate + H2O [RHEA:11040]
Step 7 of 9: histidinol-phosphate transaminase (EC 2.6.1.9). Genes: hisC (JCM9152_365, W4QAF1)
  L-histidinol phosphate + 2-oxoglutarate = 3-(imidazol-4-yl)-2-oxopropyl phosphate + L-glutamate [RHEA:23744]
Step 8 of 9: histidinol-phosphatase (EC 3.1.3.15). Genes: JCM9152_1477 (W4QDE3), JCM9152_1979 (W4QFZ3)
  L-histidinol phosphate + H2O = L-histidinol + phosphate [RHEA:14465]
Step 9 of 9: histidinol dehydrogenase (EC 1.1.1.23). Genes: hisD (JCM9152_3066, W4QIX3)
  L-histidinol + 2 NAD(+) + H2O = L-histidine + 2 NADH + 3 H(+) [RHEA:20641]

Not placed at a step:
Other members. Genes: hisZ (JCM9152_3064, W4QHM2)
